Organism: Brachypteracias leptosomus. Proteins placed by automatic annotation (unreviewed entries).

Sub-pathway: isopentenyl diphosphate from (R)-mevalonate
Step 1 of 3: mevalonate kinase (EC 2.7.1.36). Genes: Mvk (BRALEP_R04506, A0A7L2VUE8)
  (R)-mevalonate + ATP = (R)-5-phosphomevalonate + ADP + H(+) [RHEA:17065]

Not placed at a step:
Other members. Genes: Pmvk (BRALEP_R04672, A0A7L2VP79)

Pathway: isopentenyl diphosphate biosynthesis via mevalonate pathway (isoprenoid biosynthesis) in Brachypteracias leptosomus.
